Iron-sulfur cluster biosynthesis in Fomitopsis schrenkii

Class: Cofactor biosynthesis. Proteins placed by automatic annotation (unreviewed entries).

Other members. Genes: FOMPIDRAFT_1022708 (S8EHS3)
